Pathway: O-Antigen nucleotide sugar biosynthesis - Desulfomicrobium sp. ZS1
KEGG pathway desu00541
Organism: Desulfomicrobium sp. ZS1 (Prokaryotes > Bacteria > Thermodesulfobacteriota > Desulfomicrobium)
Projected from a reference pathway through KEGG orthologs, so not all of it need apply to this organism.
Class: Metabolism > Glycan biosynthesis and metabolism

dTDP-L-Rha biosynthesis, Glc-1P => dTDP-L-Rha (module M00793, complete in this genome)
Step 1: D-Glucose 1-phosphate => dTDP-glucose. dTTP + D-Glucose 1-phosphate <=> Diphosphate + dTDP-glucose (R02328, EC 2.7.7.24). Catalysed by glucose-1-phosphate thymidylyltransferase: rfbA (NLA06_15520).
Step 2: dTDP-glucose => dTDP-4-oxo-6-deoxy-D-glucose. dTDP-glucose <=> dTDP-4-oxo-6-deoxy-D-glucose + H2O (R06513, EC 4.2.1.46). Catalysed by dTDP-glucose 4,6-dehydratase: rfbB (NLA06_14380).
Step 3: dTDP-4-oxo-6-deoxy-D-glucose <=> dTDP-4-dehydro-beta-L-rhamnose (R06514, EC 5.1.3.13). Catalysed by dTDP-4-dehydrorhamnose 3,5-epimerase: NLA06_09380, rfbC (NLA06_16850).
Step 4: dTDP-4-dehydro-beta-L-rhamnose => dTDP-L-rhamnose. dTDP-L-rhamnose + NADP+ <=> dTDP-4-dehydro-beta-L-rhamnose + NADPH + H+ (R02777, EC 1.1.1.133). Catalysed by dTDP-4-dehydrorhamnose reductase: rfbD (NLA06_14375).

UDP-GalNAcA biosynthesis, UDP-GlcNAc => UDP-GalNAcA (module M01036, complete in this genome)
Step 1: UDP-N-acetyl-alpha-D-glucosamine => UDP-N-acetyl-2-amino-2-deoxy-D-glucuronate. UDP-N-acetyl-alpha-D-glucosamine + 2 NAD+ + H2O <=> UDP-N-acetyl-2-amino-2-deoxy-D-glucuronate + 2 NADH + 2 H+ (R00421, EC 1.1.1.136). Catalysed by UDP-N-acetyl-D-glucosamine/UDP-N-acetyl-D-galactosamine dehydrogenase: NLA06_15010.
Step 2: UDP-N-acetyl-2-amino-2-deoxy-D-glucuronate <=> UDP-N-acetyl-D-galactosaminuronic acid (R08706, EC 5.1.3.45). Catalysed by UDP-N-acetylglucosamine/UDP-N-acetyl-alpha-D-glucosaminouronate 4-epimerase: NLA06_06435.
Step 3: From the substrate of step 1: UDP-N-acetyl-alpha-D-glucosamine <=> UDP-N-acetyl-D-galactosamine (R00418, EC 5.1.3.7). Catalysed by UDP-N-acetylglucosamine/UDP-N-acetyl-alpha-D-glucosaminouronate 4-epimerase: NLA06_06435.
Step 4: UDP-N-acetyl-D-galactosamine => UDP-N-acetyl-D-galactosaminuronic acid. UDP-N-acetyl-D-galactosamine + 2 NAD+ + H2O <=> UDP-N-acetyl-D-galactosaminuronic acid + 2 NADH + 2 H+ (R06894, EC 1.1.1.-). Catalysed by UDP-N-acetyl-D-glucosamine/UDP-N-acetyl-D-galactosamine dehydrogenase: NLA06_15010.

GDP-L-Fuc biosynthesis, GDP-Man => GDP-L-Fuc (module M01016, complete in this genome)
Step 1: GDP-mannose => GDP-4-dehydro-6-deoxy-D-mannose. GDP-mannose <=> GDP-4-dehydro-6-deoxy-D-mannose + H2O (R00888, EC 4.2.1.47). Catalysed by GDPmannose 4,6-dehydratase: gmd (NLA06_12770), gmd (NLA06_16255).
Step 2: GDP-4-dehydro-6-deoxy-D-mannose => GDP-L-fucose. GDP-L-fucose + NADP+ <=> GDP-4-dehydro-6-deoxy-D-mannose + NADPH + H+ (R05692, EC 1.1.1.271). Catalysed by GDP-L-fucose synthase: NLA06_12765, NLA06_16260.

CDP-Abe biosynthesis, Glc-1P => CDP-Abe (module M01030, partly present)
Step 1: D-Glucose 1-phosphate <=> CDP-glucose. CTP + D-Glucose 1-phosphate <=> Diphosphate + CDP-glucose (R00956, EC 2.7.7.33). Catalysed by glucose-1-phosphate cytidylyltransferase: rfbF (NLA06_09395).
Step 2: CDP-glucose => CDP-4-dehydro-6-deoxy-D-glucose. CDP-glucose <=> CDP-4-dehydro-6-deoxy-D-glucose + H2O (R02426, EC 4.2.1.45). Catalysed by CDP-glucose 4,6-dehydratase: rfbG (NLA06_09390).
Step 3: CDP-4-dehydro-6-deoxy-D-glucose => CDP-4-dehydro-3,6-dideoxy-D-glucose. Reaction R03391 or R03392. No gene is listed for this step.
Step 4: CDP-4-dehydro-3,6-dideoxy-D-glucose => CDP-abequose. Reaction R08711. No gene is listed for this step.

Further reactions
* UDP-glucose => UDP-glucuronate. UDP-glucose + H2O + 2 NAD+ <=> UDP-glucuronate + 2 NADH + 2 H+ (R00286, EC 1.1.1.22). Catalysed by UDPglucose 6-dehydrogenase: NLA06_09240.
* UDP-N-acetyl-alpha-D-glucosamine <=> UDP-N-acetyl-D-mannosamine (R00420, EC 5.1.3.14). Catalysed by UDP-N-acetylglucosamine 2-epimerase (non-hydrolysing): wecB (NLA06_02190).
* D-Mannose 1-phosphate <=> GDP-mannose. GTP + D-Mannose 1-phosphate <=> Diphosphate + GDP-mannose (R00885, EC 2.7.7.13). Catalysed by mannose-1-phosphate guanylyltransferase / mannose-6-phosphate isomerase: NLA06_08920.
* D-Glucose 1-phosphate <=> UDP-glucose. UTP + D-Glucose 1-phosphate <=> Diphosphate + UDP-glucose (R00289, EC 2.7.7.9). Catalysed by UTP--glucose-1-phosphate uridylyltransferase: NLA06_07340, galU (NLA06_11595).
* N-Acetyl-alpha-D-glucosamine 1-phosphate => UDP-N-acetyl-alpha-D-glucosamine. UTP + N-Acetyl-alpha-D-glucosamine 1-phosphate <=> Diphosphate + UDP-N-acetyl-alpha-D-glucosamine (R00416, EC 2.7.7.23). Catalysed by bifunctional UDP-N-acetylglucosamine pyrophosphorylase / glucosamine-1-phosphate N-acetyltransferase: glmU (NLA06_16730).

Other genes on the map
* galE (NLA06_10495): UDP-glucose 4-epimerase GalE [K01784; EC 5.1.3.2]
* NLA06_15170: NAD-dependent epimerase [K08679; EC 5.1.3.6]
* NLA06_01645: phosphomannomutase [K01840; EC 5.4.2.8]

Modules complete in this genome
* CMP-KDO biosynthesis, ribulose-5P => CMP-KDO (M00063)
* ADP-LDmanHep biosynthesis, sedoheptulose-7P => ADP-LDmanHep (M00064)
* dTDP-L-Rha biosynthesis, Glc-1P => dTDP-L-Rha (M00793)
* GDP-L-Fuc biosynthesis, GDP-Man => GDP-L-Fuc (M01016)
* UDP-GalNAcA biosynthesis, UDP-GlcNAc => UDP-GalNAcA (M01036)
